MapMan bin: Photosynthesis > photophosphorylation > chlororespiration > NADH dehydrogenase-like (NDH) complex > assembly and maintenance > assembly factor (NDF5)
Species: Utricularia gibba
Database: MapMan bin assignment (PLAZA 5.0)
Identifier: 1.1.8.1.6.7
Parent bin: Photosynthesis > photophosphorylation > chlororespiration > NADH dehydrogenase-like (NDH) complex > assembly and maintenance

Genes assigned to this bin (1):
- unitig_37.g12787
